Hexose metabolism in Coturnix japonica

Class: Carbohydrate metabolism. Proteins placed by automatic annotation (unreviewed entries).

Member: aldose 1-epimerase (EC 5.1.3.3). Genes: GALM (A0A8C2SXF4)
  alpha-D-glucose = beta-D-glucose [RHEA:10264]
  alpha-D-galactose = beta-D-galactose [RHEA:28675]
Member: hexokinase (EC 2.7.1.1); glucokinase (EC 2.7.1.2). Genes: HKDC1 (A0A8C2T1Y1), HK1 (A0A8C2T3V2)
  D-glucose + ATP = D-glucose 6-phosphate + ADP + H(+) [RHEA:17825]
  a D-hexose + ATP = a D-hexose 6-phosphate + ADP + H(+) [RHEA:22740]
Member: hexokinase (EC 2.7.1.1); glucokinase (EC 2.7.1.2). Genes: HKDC1 (A0A8C2T1W2), HK2 (A0A8C2TMP9)
  D-glucose + ATP = D-glucose 6-phosphate + ADP + H(+) [RHEA:17825]
  a D-hexose + ATP = a D-hexose 6-phosphate + ADP + H(+) [RHEA:22740]
  D-fructose + ATP = D-fructose 6-phosphate + ADP + H(+) [RHEA:16125]
Member: hexokinase (EC 2.7.1.1); glucokinase (EC 2.7.1.2). Genes: HK3 (A0A8C2TG60), GCK (A0A8C2TKY5)
  D-glucose + ATP = D-glucose 6-phosphate + ADP + H(+) [RHEA:17825]
  a D-hexose + ATP = a D-hexose 6-phosphate + ADP + H(+) [RHEA:22740]
  D-fructose + ATP = D-fructose 6-phosphate + ADP + H(+) [RHEA:16125]
  D-mannose + ATP = D-mannose 6-phosphate + ADP + H(+) [RHEA:11028]
